L-lysine biosynthesis via DAP pathway in Desulfovibrio intestinalis

Class: Amino-acid biosynthesis. Proteins placed by automatic annotation (unreviewed entries).

Sub-pathway: (S)-tetrahydrodipicolinate from L-aspartate
Step 1 of 4: aspartate kinase (EC 2.7.2.4). Genes: HNQ38_001924 (A0A7W8FEI2)
  L-aspartate + ATP = 4-phospho-L-aspartate + ADP [RHEA:23776]
Step 2 of 4: aspartate-semialdehyde dehydrogenase (EC 1.2.1.11). Genes: asd (HNQ38_002255, A0A7W8C482)
  L-aspartate 4-semialdehyde + phosphate + NADP(+) = 4-phospho-L-aspartate + NADPH + H(+) [RHEA:24284]
Step 3 of 4: 4-hydroxy-tetrahydrodipicolinate synthase (EC 4.3.3.7). Genes: dapA (HNQ38_002609, A0A7W8C535)
  L-aspartate 4-semialdehyde + pyruvate = (2S,4S)-4-hydroxy-2,3,4,5-tetrahydrodipicolinate + H2O + H(+) [RHEA:34171]
Step 4 of 4: 4-hydroxy-tetrahydrodipicolinate reductase (EC 1.17.1.8). Genes: dapB (HNQ38_000820, A0A7W8BZV7)
  (S)-2,3,4,5-tetrahydrodipicolinate + NAD(+) + H2O = (2S,4S)-4-hydroxy-2,3,4,5-tetrahydrodipicolinate + NADH + H(+) [RHEA:35323]
  (S)-2,3,4,5-tetrahydrodipicolinate + NADP(+) + H2O = (2S,4S)-4-hydroxy-2,3,4,5-tetrahydrodipicolinate + NADPH + H(+) [RHEA:35331]

Sub-pathway: LL-2,6-diaminopimelate from (S)-tetrahydrodipicolinate (aminotransferase route)
Step 1 of 1: LL-diaminopimelate aminotransferase (EC 2.6.1.83). Genes: HNQ38_001934 (A0A7W8C3Y2)
  (2S,6S)-2,6-diaminopimelate + 2-oxoglutarate = (S)-2,3,4,5-tetrahydrodipicolinate + L-glutamate + H2O + H(+) [RHEA:23988]

Sub-pathway: DL-2,6-diaminopimelate from LL-2,6-diaminopimelate
Step 1 of 1: diaminopimelate epimerase (EC 5.1.1.7). Genes: dapF (HNQ38_001933, A0A7W8C2U1)
  (2S,6S)-2,6-diaminopimelate = meso-2,6-diaminopimelate [RHEA:15393]

Sub-pathway: L-lysine from DL-2,6-diaminopimelate
Step 1 of 1: diaminopimelate decarboxylase (EC 4.1.1.20). Genes: lysA (HNQ38_000475, A0A7W8FG35)
  meso-2,6-diaminopimelate + H(+) = L-lysine + CO2 [RHEA:15101]
